glycerol degradation I

Organism: Zea mays CML69
Source: MaizeGDB_E2P2_CML69 E2P2 pathway table (computationally predicted pathway/genome database)

Reactions in order:
1. glycerol [out] => glycerol [in] (TRANS-RXN-131; location: inner membrane (sensu Gram-negative Bacteria))
   no enzyme is linked to this step in the database
2. glycerol + ATP => H+ + sn-glycerol 3-phosphate + ADP (EC 2.7.1.30; GLYCEROL-KIN-RXN)
   enzyme: glycerol kinase, encoded by Zm00020ab069170, Zm00020ab120180, Zm00020ab129500, Zm00020ab260910
3. an electron-transfer quinone + sn-glycerol 3-phosphate [in] => an electron-transfer quinol + glycerone phosphate [in] (EC 1.1.5.3; RXN-15745; location: inner membrane (sensu Gram-negative Bacteria))
   enzyme: glycerol-3-phosphate dehydrogenase, encoded by Zm00020ab426080

Genes (5): Zm00020ab069170, Zm00020ab120180, Zm00020ab129500, Zm00020ab260910, Zm00020ab426080

Identifier: PWY-4261
Pathway class: Glycerol Degradation
Linked pathways: glycerone phosphate -> gluconeogenesis I -> Glycolysis
Evidence in the reference record: experimental

Summary (from the reference record of this pathway):
In higher plants, the primary seed storage reserve is triacylglycerol. During seed germination, triacylglycerol is broken down to fatty acids and glycerol. Fatty acids are converted to sucrose via glyoxylate cycle to support seedling growth. Radio tracer experiments have also demonstrated that glycerol can be converted to sucrose as well. The contribution of carbon stored as glycerol is relatively small, being estimated of 5% of the total carbon. Two possible routes of glycerol catabolism have been proposed. In the first pathway, glycerol is phosphorylated to glycerol-3-phosphate by glycerol kinase, and then converted to dihydroxyacetone phosphate by glycerol-3-phosphate dehydrogenase. In the second pathway, glycerol is coverted to dihydroxyacetone by NAD-dependent glycerol dehydrogenase, and then phosphorylated to dihydroxyacetone phosphate by dihydroxyacetone kinase. The assertion of the first pathway, not the second pathway, in plants is supported by the following evidence: glycerol kinase and glycerol-3-phosphate dehydrogenase activities are detected in germinating seeds, whereas NAD-dependent glycerol dehydrogenase activity is not; the highest expression of the glycerol kinase and the FAD-dependent glycerol-3-phosphate dehydrogenase genes are detected during seed germination; the glycerol kinase mutant, gli1, of Arabidopsis is disrupted in glycerol catabolism and accumulates glycerol. It is worth noting that, in addition to the mitochondrial FAD-dependent glycerol-3-phosphate dehydrogenase, plants also have cytosolic and plastidial NAD-dependent glycerol-3-phosphate dehydrogenase that can convert glycerol-3-phosphate to dihydroxyacetone phosphate. But the NAD-dependent glycerol-3-phosphate dehydrogenase is unlikely to be involved in glycerol degradation since the equilibrium constant favors the synthesis of glycerol-3-phosphate. The product of glycerol degradation, dihydroxyacetone phosphate, can be converted to sugars via gluconeogenesis.
